2714355.3 (emmamglass/ProbioticsAndWomensHealth): Nicotinate and nicotinamide metabolism
Organism: Vescimonas coprocola
13 reactions and 17 genes.
The model file names no subsystems; reactions are grouped by the subsystem or pathway that their identifiers have in BiGG, VMH, KEGG or MetaCyc, so a group may be only a fragment of its pathway.
Gene identifiers with a prefix, such as obj:EIO64_17940, appear to be sequence matches in KEGG and can belong to other species.

reaction | equation | compartment | EC | gene rule | PMID
Rxnbwi-19.X | ATP + NAD <-> NADP + ADP + H+ | cytosol | 2.7.1.23 | obj:EIO64_17940 | -
NAD diphosphatase | H2O + NAD -> AMP + 2 H+ + Nicotinamide ribonucleotide | cytosol | 3.6.1.22, 3.6.1.9 | mthd:A3224_06475 | -
Atp:Nicotinamide-Nucleotide Adenylyltransferase, Nucleus | Nicotinamide ribonucleotide + ATP <-> NAD + PPi | cytosol | 2.7.7.1, 2.7.7.18 | adg:Adeg_0190 or mul:MUL_3692 or bagr:BA6348_21110 or smf:Smon_0517 or obj:EIO64_03080 | -
Nicotinamide-D-ribonucleotide amidohydrolase | H2O + Nicotinamide ribonucleotide <-> NH3 + Nicotinate ribonucleotide | cytosol | 3.5.1.42 | obj:EIO64_09785 | -
Atp:Nicotinamide-Nucleotide Adenylyltransferase, Nucleus | ATP + Nicotinate ribonucleotide -> Deamido-NAD + PPi | cytosol | 2.7.7.1, 2.7.7.18 | adg:Adeg_0190 or mul:MUL_3692 or bagr:BA6348_21110 or smf:Smon_0517 or obj:EIO64_03080 | -
Nad(+) Synthetase | ATP + NH3 + Deamido-NAD -> NAD + PPi + AMP + 2 H+ | cytosol | 6.3.1.5, 6.3.5.1 | euu:ADJ67_02230 | -
Deamino-NAD+ nucleotidohydrolase | H2O + Deamido-NAD <-> AMP + 2 H+ + Nicotinate ribonucleotide | cytosol | 3.6.1.22, 3.6.1.9 | mthd:A3224_06475 | -
Nicotinate D-ribonucleotide phosphohydrolase | H2O + Nicotinate ribonucleotide -> Phosphate + Nicotinate D-ribonucleoside | cytosol | 3.1.3.5 | pxv:FXF36_14360 or cpas:Clopa_3896 or mdv:C5Q96_06450 or bana:BARAN1_0251 | -
Nicotinate D-ribonucleoside:orthophosphate ribosyltransferase | Nicotinate D-ribonucleoside + Phosphate <-> H+ + Niacin + Ribose 1-phosphate | cytosol | 2.4.2.1 | ols:Olsu_1422 or obj:EIO64_12160 | -
Nicotinate Phosphoribosyltransferase | PPi + Nicotinate ribonucleotide <-> PRPP + Niacin | cytosol | 2.4.2.11 | obj:EIO64_02995 or aaxa:NCTC10138_01451 | -
N-Ribosylnicotinamide:orthophosphate ribosyltransferase | N-Ribosylnicotinamide + Phosphate <-> Nicotinamide + H+ + Ribose 1-phosphate | cytosol | 2.4.2.1 | ols:Olsu_1422 or obj:EIO64_12160 | -
Nicotinamide ribonucleotide phosphohydrolase | H2O + Nicotinamide ribonucleotide <-> Phosphate + N-Ribosylnicotinamide | cytosol | 3.1.3.5 | pxv:FXF36_14360 or cpas:Clopa_3896 or mdv:C5Q96_06450 or bana:BARAN1_0251 | -
ATP:N-ribosylnicotinamide 5'-phosphotransferase | ATP + N-Ribosylnicotinamide <-> ADP + H+ + Nicotinamide ribonucleotide | cytosol | 2.7.1.22 | bagr:BA6348_21110 or smf:Smon_0517 | -

Genes: obj:EIO64_17940, adg:Adeg_0190, mul:MUL_3692, bagr:BA6348_21110, smf:Smon_0517, obj:EIO64_03080, obj:EIO64_09785, ols:Olsu_1422, obj:EIO64_12160, pxv:FXF36_14360, cpas:Clopa_3896, mdv:C5Q96_06450, bana:BARAN1_0251, obj:EIO64_02995, aaxa:NCTC10138_01451, euu:ADJ67_02230, mthd:A3224_06475